Polypeptide chain elongation in Luteimonas granuli

Class: Protein biosynthesis. Proteins placed by automatic annotation (unreviewed entries).

Other members. Genes: efp (FPZ22_11820, A0A518N6D8)
